A KEGG organism pathway
Organism: Pantoea alhagi (Prokaryotes > Bacteria > Enterobacteria > Pantoea)
Genes are placed on KEGG's reference pathway by orthology. The organism may not use every step.

## Reaction sequence 1
Step 1: 5-Phospho-alpha-D-ribose 1-diphosphate + L-Glutamine => 5-Phosphoribosylamine. 5-Phosphoribosylamine + Diphosphate + L-Glutamate <=> L-Glutamine + 5-Phospho-alpha-D-ribose 1-diphosphate + H2O (R01072, EC 2.4.2.14). Catalysed by amidophosphoribosyltransferase: B1H58_13475.
Step 2: 5-Phosphoribosylamine => 5'-Phosphoribosylglycinamide. ATP + 5-Phosphoribosylamine + Glycine <=> ADP + Orthophosphate + 5'-Phosphoribosylglycinamide (R04144, EC 6.3.4.13). Catalysed by phosphoribosylamine---glycine ligase: B1H58_09080.
Step 3: 5'-Phosphoribosylglycinamide => 5'-Phosphoribosyl-N-formylglycinamide. 10-Formyltetrahydrofolate + 5'-Phosphoribosylglycinamide <=> Tetrahydrofolate + 5'-Phosphoribosyl-N-formylglycinamide (R04325, EC 2.1.2.2). Catalysed by phosphoribosylglycinamide formyltransferase 1: B1H58_12700. Alternatively: Formate + ATP + 5'-Phosphoribosylglycinamide <=> ADP + Orthophosphate + 5'-Phosphoribosyl-N-formylglycinamide (R06974, EC 6.3.1.21). Catalysed by phosphoribosylglycinamide formyltransferase 2: B1H58_16115.
Step 4: 5'-Phosphoribosyl-N-formylglycinamide => 2-(Formamido)-N1-(5'-phosphoribosyl)acetamidine. ATP + 5'-Phosphoribosyl-N-formylglycinamide + L-Glutamine + H2O <=> ADP + Orthophosphate + 2-(Formamido)-N1-(5'-phosphoribosyl)acetamidine + L-Glutamate (R04463, EC 6.3.5.3). Catalysed by phosphoribosylformylglycinamidine synthase: B1H58_12365.
Step 5: 2-(Formamido)-N1-(5'-phosphoribosyl)acetamidine => Aminoimidazole ribotide. ATP + 2-(Formamido)-N1-(5'-phosphoribosyl)acetamidine <=> ADP + Orthophosphate + Aminoimidazole ribotide (R04208, EC 6.3.3.1). Catalysed by phosphoribosylformylglycinamidine cyclo-ligase: B1H58_12705.
Step 6: Aminoimidazole ribotide => 5-Carboxyamino-1-(5-phospho-D-ribosyl)imidazole. ATP + Aminoimidazole ribotide + HCO3- <=> ADP + Orthophosphate + 5-Carboxyamino-1-(5-phospho-D-ribosyl)imidazole (R07404, EC 6.3.4.18). Catalysed by 5-(carboxyamino)imidazole ribonucleotide synthase: B1H58_01600.
Step 7: 5-Carboxyamino-1-(5-phospho-D-ribosyl)imidazole <=> 1-(5-Phospho-D-ribosyl)-5-amino-4-imidazolecarboxylate (R07405, EC 5.4.99.18). Catalysed by 5-(carboxyamino)imidazole ribonucleotide mutase: B1H58_01595.
Step 8: 1-(5-Phospho-D-ribosyl)-5-amino-4-imidazolecarboxylate <=> 1-(5'-Phosphoribosyl)-5-amino-4-(N-succinocarboxamide)-imidazole. ATP + 1-(5-Phospho-D-ribosyl)-5-amino-4-imidazolecarboxylate + L-Aspartate <=> ADP + Orthophosphate + 1-(5'-Phosphoribosyl)-5-amino-4-(N-succinocarboxamide)-imidazole (R04591, EC 6.3.2.6). Catalysed by phosphoribosylaminoimidazole-succinocarboxamide synthase: B1H58_12785.
Step 9: 1-(5'-Phosphoribosyl)-5-amino-4-(N-succinocarboxamide)-imidazole <=> 1-(5'-Phosphoribosyl)-5-amino-4-imidazolecarboxamide. 1-(5'-Phosphoribosyl)-5-amino-4-(N-succinocarboxamide)-imidazole <=> Fumarate + 1-(5'-Phosphoribosyl)-5-amino-4-imidazolecarboxamide (R04559, EC 4.3.2.2). Catalysed by adenylosuccinate lyase: B1H58_19580.
Step 10: 1-(5'-Phosphoribosyl)-5-amino-4-imidazolecarboxamide => 1-(5'-Phosphoribosyl)-5-formamido-4-imidazolecarboxamide. 10-Formyltetrahydrofolate + 1-(5'-Phosphoribosyl)-5-amino-4-imidazolecarboxamide <=> Tetrahydrofolate + 1-(5'-Phosphoribosyl)-5-formamido-4-imidazolecarboxamide (R04560, EC 2.1.2.3). Catalysed by phosphoribosylaminoimidazolecarboxamide formyltransferase / IMP cyclohydrolase: B1H58_09085.
Step 11: 1-(5'-Phosphoribosyl)-5-formamido-4-imidazolecarboxamide <=> IMP. IMP + H2O <=> 1-(5'-Phosphoribosyl)-5-formamido-4-imidazolecarboxamide (R01127, EC 3.5.4.10). Catalysed by phosphoribosylaminoimidazolecarboxamide formyltransferase / IMP cyclohydrolase: B1H58_09085.

## Reaction sequence 2 (genes listed for only part of it)
Step 1: AMP => IMP. Reaction R00181. No gene is listed for this step.
Step 2: IMP => Inosine. IMP + H2O <=> Inosine + Orthophosphate (R01126, EC 3.1.3.5, 3.1.3.-). Catalysed by 5'/3'-nucleotidase: B1H58_11600; 5'-nucleotidase / UDP-sugar diphosphatase: ushA (B1H58_01670); GMP/IMP 5'-nucleotidase: B1H58_05950.
Step 3: From the substrate of step 1: AMP => Adenosine. AMP + H2O <=> Adenosine + Orthophosphate (R00183, EC 3.1.3.5). Catalysed by 5'/3'-nucleotidase: B1H58_11600; 5'-nucleotidase / UDP-sugar diphosphatase: ushA.
Step 4: Adenosine => Inosine. Adenosine + H2O <=> Inosine + Ammonia (R01560, EC 3.5.4.4). Catalysed by adenosine deaminase: B1H58_17865; purine-nucleoside/S-methyl-5'-thioadenosine phosphorylase / adenosine deaminase: B1H58_11815, B1H58_10325.
Step 5: Inosine <=> Hypoxanthine. Inosine + Orthophosphate <=> Hypoxanthine + alpha-D-Ribose 1-phosphate (R01863, EC 2.4.2.1). Catalysed by purine-nucleoside phosphorylase: B1H58_03925; purine-nucleoside/S-methyl-5'-thioadenosine phosphorylase / adenosine deaminase: B1H58_11815, B1H58_10325; purine/pyrimidine-nucleoside phosphorylase: B1H58_02080.
Step 6: Hypoxanthine => Xanthine. Hypoxanthine + NAD+ + H2O <=> Xanthine + NADH + H+ (R01768, EC 1.17.1.4). Catalysed by xanthine dehydrogenase YagR molybdenum-binding subunit: B1H58_14910; xanthine dehydrogenase YagS FAD-binding subunit: B1H58_14915; xanthine dehydrogenase small subunit: B1H58_17765; xanthine dehydrogenase large subunit: B1H58_17760; xanthine dehydrogenase YagT iron-sulfur-binding subunit: B1H58_14920.
Step 7: Xanthine => Urate. Xanthine + NAD+ + H2O <=> Urate + NADH + H+ (R02103, EC 1.17.1.4). Catalysed by xanthine dehydrogenase YagR molybdenum-binding subunit: B1H58_14910; xanthine dehydrogenase YagS FAD-binding subunit: B1H58_14915; xanthine dehydrogenase small subunit: B1H58_17765; xanthine dehydrogenase large subunit: B1H58_17760; xanthine dehydrogenase YagT iron-sulfur-binding subunit: B1H58_14920.

## Reaction sequence 3
Step 1: IMP => Xanthosine 5'-phosphate. IMP + NAD+ + H2O <=> Xanthosine 5'-phosphate + NADH + H+ (R01130, EC 1.1.1.205). Catalysed by IMP dehydrogenase: B1H58_12585.
Step 2: Xanthosine 5'-phosphate => GMP. ATP + Xanthosine 5'-phosphate + Ammonia <=> AMP + Diphosphate + GMP (R01230, EC 6.3.5.2). Catalysed by GMP synthase (glutamine-hydrolysing): B1H58_18705, B1H58_12590. Alternatively: ATP + Xanthosine 5'-phosphate + L-Glutamine + H2O <=> AMP + Diphosphate + GMP + L-Glutamate (R01231, EC 6.3.5.2). Catalysed by GMP synthase (glutamine-hydrolysing): B1H58_18705, B1H58_12590.
Step 3: GMP <=> GDP. ATP + GMP <=> ADP + GDP (R00332, EC 2.7.4.8). Catalysed by guanylate kinase: B1H58_07940.
Step 4: GDP <=> GTP. ATP + GDP <=> ADP + GTP (R00330, EC 2.7.4.6). Catalysed by nucleoside-diphosphate kinase: B1H58_12500.

## Reaction sequence 4
Step 1: IMP => N6-(1,2-Dicarboxyethyl)-AMP. GTP + IMP + L-Aspartate <=> GDP + Orthophosphate + N6-(1,2-Dicarboxyethyl)-AMP (R01135, EC 6.3.4.4). Catalysed by adenylosuccinate synthase: B1H58_09965.
Step 2: N6-(1,2-Dicarboxyethyl)-AMP => AMP. N6-(1,2-Dicarboxyethyl)-AMP <=> Fumarate + AMP (R01083, EC 4.3.2.2). Catalysed by adenylosuccinate lyase: B1H58_19580.
Step 3: AMP <=> ADP. ATP + AMP <=> 2 ADP (R00127, EC 2.7.4.3). Catalysed by adenylate kinase: B1H58_01690.
Step 4: ADP <=> ATP. ATP + NDP <=> ADP + Nucleoside triphosphate (R00331, EC 2.7.4.6). Catalysed by nucleoside-diphosphate kinase: B1H58_12500.

## Reaction sequence 5
Step 1: ADP => dADP. dADP + Thioredoxin disulfide + H2O <=> Thioredoxin + ADP (R02017, EC 1.17.4.1). Catalysed by ribonucleoside-diphosphate reductase alpha chain: B1H58_13805, B1H58_12015; ribonucleoside-diphosphate reductase beta chain: B1H58_13800, B1H58_12010.
Step 2: dADP <=> dATP. ATP + dADP <=> ADP + dATP (R01137, EC 2.7.4.6). Catalysed by nucleoside-diphosphate kinase: B1H58_12500.
Step 3: New starting compound: GDP => dGDP. dGDP + Thioredoxin disulfide + H2O <=> GDP + Thioredoxin (R02019, EC 1.17.4.1). Catalysed by ribonucleoside-diphosphate reductase alpha chain: B1H58_13805, B1H58_12015; ribonucleoside-diphosphate reductase beta chain: B1H58_13800, B1H58_12010.
Step 4: dGDP <=> dGTP. ATP + dGDP <=> ADP + dGTP (R01857, EC 2.7.4.6). Catalysed by nucleoside-diphosphate kinase: B1H58_12500.
Step 5: New starting compound: CDP => dCDP. dCDP + Thioredoxin disulfide + H2O <=> Thioredoxin + CDP (R02024, EC 1.17.4.1). Catalysed by ribonucleoside-diphosphate reductase alpha chain: B1H58_13805, B1H58_12015; ribonucleoside-diphosphate reductase beta chain: B1H58_13800, B1H58_12010.
Step 6: dCDP => dCTP. ATP + dCDP <=> ADP + dCTP (R02326, EC 2.7.4.6). Catalysed by nucleoside-diphosphate kinase: B1H58_12500.
Step 7: New starting compound: UDP => dUDP. dUDP + Thioredoxin disulfide + H2O <=> Thioredoxin + UDP (R02018, EC 1.17.4.1). Catalysed by ribonucleoside-diphosphate reductase alpha chain: B1H58_13805, B1H58_12015; ribonucleoside-diphosphate reductase beta chain: B1H58_13800, B1H58_12010.
Step 8: dUDP => dUTP. ATP + dUDP <=> ADP + dUTP (R02331, EC 2.7.4.6). Catalysed by nucleoside-diphosphate kinase: B1H58_12500.

## Reaction sequence 6
Step 1: GMP => Guanosine. GMP + H2O <=> Guanosine + Orthophosphate (R01227, EC 3.1.3.5, 3.1.3.-). Catalysed by 5'/3'-nucleotidase: B1H58_11600; 5'-nucleotidase / UDP-sugar diphosphatase: ushA; GMP/IMP 5'-nucleotidase: B1H58_05950.
Step 2: Guanosine <=> Guanine. Guanosine + Orthophosphate <=> Guanine + alpha-D-Ribose 1-phosphate (R02147, EC 2.4.2.1). Catalysed by purine-nucleoside phosphorylase: B1H58_03925; purine-nucleoside/S-methyl-5'-thioadenosine phosphorylase / adenosine deaminase: B1H58_11815, B1H58_10325; purine/pyrimidine-nucleoside phosphorylase: B1H58_02080.
Step 3: Guanine => Xanthine. Guanine + H2O <=> Xanthine + Ammonia (R01676, EC 3.5.4.3). Catalysed by guanine deaminase: B1H58_17770.
Step 4: Xanthine => Urate. Reaction R02103 (B1H58_14910, B1H58_14915, B1H58_17765, B1H58_17760, B1H58_14920), as in step 7 of reaction sequence 2.

## Reaction sequence 7 (genes listed for only part of it)
Step 1: Xanthine => Urate. Reaction R02103 (B1H58_14910, B1H58_14915, B1H58_17765, B1H58_17760, B1H58_14920), as in step 7 of reaction sequence 2.
Step 2: Urate => 5-Hydroxyisourate. Urate + NADH + H+ + Oxygen <=> 5-Hydroxyisourate + NAD+ + H2O (R09514, EC 1.14.13.113). Catalysed by FAD-dependent urate hydroxylase: B1H58_17740.
Step 3: 5-Hydroxyisourate => 5-Hydroxy-2-oxo-4-ureido-2,5-dihydro-1H-imidazole-5-carboxylate. 5-Hydroxyisourate + H2O <=> 5-Hydroxy-2-oxo-4-ureido-2,5-dihydro-1H-imidazole-5-carboxylate (R06601, EC 3.5.2.17). Catalysed by 5-hydroxyisourate hydrolase: B1H58_02765, B1H58_17055.
Step 4: 5-Hydroxy-2-oxo-4-ureido-2,5-dihydro-1H-imidazole-5-carboxylate => (S)-Allantoin. 5-Hydroxy-2-oxo-4-ureido-2,5-dihydro-1H-imidazole-5-carboxylate <=> (S)-Allantoin + CO2 (R06604, EC 4.1.1.97). Catalysed by 2-oxo-4-hydroxy-4-carboxy-5-ureidoimidazoline decarboxylase: B1H58_02770.
Step 5: (S)-Allantoin <=> Allantoate. (S)-Allantoin + H2O <=> Allantoate (R02425, EC 3.5.2.5). Catalysed by allantoinase: B1H58_02830.
Step 6: Allantoate <=> Urea. Reaction R02422. No gene is listed for this step.

## Further reactions
  D-Ribose 5-phosphate => 5-Phospho-alpha-D-ribose 1-diphosphate. ATP + D-Ribose 5-phosphate <=> AMP + 5-Phospho-alpha-D-ribose 1-diphosphate (R01049, EC 2.7.6.1). Catalysed by ribose-phosphate pyrophosphokinase: B1H58_18605.
  1-(5'-Phosphoribosyl)-5-amino-4-imidazolecarboxamide <=> 5-Amino-4-imidazolecarboxyamide. 1-(5'-Phosphoribosyl)-5-amino-4-imidazolecarboxamide + Diphosphate <=> 5-Amino-4-imidazolecarboxyamide + 5-Phospho-alpha-D-ribose 1-diphosphate (R04378, EC 2.4.2.7). Catalysed by adenine phosphoribosyltransferase: B1H58_01715.
  AMP => Adenine. AMP + H2O <=> Adenine + D-Ribose 5-phosphate (R00182, EC 3.2.2.4). Catalysed by AMP nucleosidase: B1H58_14905; pyrimidine/purine-5'-nucleotide nucleosidase: B1H58_11420.
  Hypoxanthine => IMP. IMP + Diphosphate <=> Hypoxanthine + 5-Phospho-alpha-D-ribose 1-diphosphate (R01132, EC 2.4.2.8). Catalysed by hypoxanthine phosphoribosyltransferase: B1H58_03250.
  Adenine <=> Deoxyadenosine. Deoxyadenosine + Orthophosphate <=> Adenine + 2-Deoxy-D-ribose 1-phosphate (R02557, EC 2.4.2.1). Catalysed by purine-nucleoside phosphorylase: B1H58_03925.
  dAMP <=> dADP. ATP + dAMP <=> ADP + dADP (R01547, EC 2.7.4.3). Catalysed by adenylate kinase: B1H58_01690.
  dAMP <=> Deoxyadenosine. dAMP + H2O <=> Deoxyadenosine + Orthophosphate (R02088, EC 3.1.3.5, 3.1.3.89). Catalysed by 5'/3'-nucleotidase: B1H58_11600; 5'-deoxynucleotidase: B1H58_13635; 5'-nucleotidase / UDP-sugar diphosphatase: ushA.
  Deoxyadenosine => Deoxyinosine. Deoxyadenosine + H2O <=> Deoxyinosine + Ammonia (R02556, EC 3.5.4.4). Catalysed by adenosine deaminase: B1H58_17865.
  Deoxyinosine <=> Hypoxanthine. Deoxyinosine + Orthophosphate <=> Hypoxanthine + 2-Deoxy-D-ribose 1-phosphate (R02748, EC 2.4.2.1). Catalysed by purine-nucleoside phosphorylase: B1H58_03925.
  AMP <=> Adenine. AMP + Diphosphate <=> Adenine + 5-Phospho-alpha-D-ribose 1-diphosphate (R00190, EC 2.4.2.7). Catalysed by adenine phosphoribosyltransferase: B1H58_01715.
  Inosine <=> IMP. ATP + Inosine <=> ADP + IMP (R01131, EC 2.7.1.73). Catalysed by inosine kinase: B1H58_01680.
  Adenosine <=> Adenine. Adenosine + Orthophosphate <=> Adenine + alpha-D-Ribose 1-phosphate (R01561, EC 2.4.2.1). Catalysed by purine-nucleoside phosphorylase: B1H58_03925; purine-nucleoside/S-methyl-5'-thioadenosine phosphorylase / adenosine deaminase: B1H58_11815, B1H58_10325; purine/pyrimidine-nucleoside phosphorylase: B1H58_02080.
  Xanthine => Xanthosine 5'-phosphate. Xanthosine 5'-phosphate + Diphosphate <=> Xanthine + 5-Phospho-alpha-D-ribose 1-diphosphate (R02142, EC 2.4.2.22, 2.4.2.8). Catalysed by hypoxanthine phosphoribosyltransferase: B1H58_03250; xanthine phosphoribosyltransferase: B1H58_02635.
  Xanthosine 5'-phosphate => Xanthosine. Xanthosine 5'-phosphate + H2O <=> Xanthosine + Orthophosphate (R02719, EC 3.1.3.5). Catalysed by 5'/3'-nucleotidase: B1H58_11600; 5'-nucleotidase / UDP-sugar diphosphatase: ushA.
  Xanthosine <=> Xanthine. Xanthosine + Orthophosphate <=> Xanthine + alpha-D-Ribose 1-phosphate (R02297, EC 2.4.2.1). Catalysed by purine-nucleoside phosphorylase: B1H58_03925; purine/pyrimidine-nucleoside phosphorylase: B1H58_02080.
  (S)-Allantoin <=> (R)(-)-Allantoin (R03925, EC 5.1.99.3). Catalysed by allantoin racemase: B1H58_02835.
  Allantoate => (S)-Ureidoglycine. Allantoate + H2O <=> (S)-Ureidoglycine + Ammonia + CO2 (R02423, EC 3.5.3.9). Catalysed by allantoate deiminase: B1H58_02775.
  Oxalureate => Oxamate + Carbamoyl phosphate. Carbamoyl phosphate + Oxamate <=> Orthophosphate + Oxalureate (R02937, EC 2.1.3.5). Catalysed by oxamate carbamoyltransferase: B1H58_02820.
  Oxamate => Oxalate + Ammonia. Oxamate + H2O <=> Oxalate + Ammonia (R11617, EC 3.5.1.126). Catalysed by oxamate amidohydrolase: B1H58_02810.
  (S)-Ureidoglycine => Glycine + Oxalureate. (S)-Ureidoglycine + Glyoxylate <=> Glycine + Oxalureate (R10908, EC 2.6.1.112). Catalysed by (S)-ureidoglycine---glyoxylate transaminase: B1H58_02780.
  P1,P4-Bis(5'-adenosyl)tetraphosphate => ADP. P1,P4-Bis(5'-adenosyl)tetraphosphate + H2O <=> 2 ADP (R00125, EC 3.6.1.41). Catalysed by bis(5'-nucleosyl)-tetraphosphatase (symmetrical): B1H58_03695.
  ATP => AMP. ATP + H2O <=> AMP + Diphosphate (R00087, EC 3.6.1.9). Catalysed by nucleoside triphosphate diphosphatase: B1H58_11500.
  ATP => 3',5'-Cyclic AMP. ATP <=> 3',5'-Cyclic AMP + Diphosphate (R00089, EC 4.6.1.1). Catalysed by adenylate cyclase, class 1: B1H58_08620.
  3',5'-Cyclic AMP => AMP. 3',5'-Cyclic AMP + H2O <=> AMP (R00191, EC 3.1.4.53). Catalysed by 3',5'-cyclic-AMP phosphodiesterase: B1H58_10520.
  ATP => dATP. ATP + Formate <=> dATP + CO2 + H2O (R11634, EC 1.1.98.6). Catalysed by ribonucleoside-triphosphate reductase (formate): B1H58_04920.
  GMP => IMP. IMP + Ammonia + NADP+ <=> GMP + NADPH + H+ (R01134, EC 1.7.1.7). Catalysed by GMP reductase: B1H58_03445.
  GMP <=> Guanosine. ATP + Guanosine <=> ADP + GMP (R01228, EC 2.7.1.73). Catalysed by inosine kinase: B1H58_01680.
  Guanine => GMP. GMP + Diphosphate <=> Guanine + 5-Phospho-alpha-D-ribose 1-diphosphate (R01229, EC 2.4.2.22, 2.4.2.8). Catalysed by hypoxanthine phosphoribosyltransferase: B1H58_03250; xanthine phosphoribosyltransferase: B1H58_02635.
  dGTP => dGMP. dGTP + H2O <=> dGMP + Diphosphate (R01855, EC 3.6.1.-). Catalysed by XTP/dITP diphosphohydrolase: B1H58_02235, B1H58_10900.
  dGMP <=> Deoxyguanosine. dGMP + H2O <=> Deoxyguanosine + Orthophosphate (R01968, EC 3.1.3.5, 3.1.3.89). Catalysed by 5'/3'-nucleotidase: B1H58_11600; 5'-deoxynucleotidase: B1H58_13635; 5'-nucleotidase / UDP-sugar diphosphatase: ushA.
  dGMP <=> dGDP. ATP + dGMP <=> ADP + dGDP (R02090, EC 2.7.4.8). Catalysed by guanylate kinase: B1H58_07940.
  N6-Succino-2-amino-2'-deoxyadenylate => dZMP. N6-Succino-2-amino-2'-deoxyadenylate <=> dZMP + Fumarate (R12851, EC 4.3.2.2). Catalysed by adenylosuccinate lyase: B1H58_19580.
  dZMP => dZDP. dZMP + ATP <=> dZDP + ADP (R12852, EC 2.7.4.8). Catalysed by guanylate kinase: B1H58_07940.
  dZDP => dZTP. dZDP + ATP <=> dZTP + ADP (R12853, EC 2.7.4.6). Catalysed by nucleoside-diphosphate kinase: B1H58_12500.
  Deoxyguanosine <=> Guanine. Deoxyguanosine + Orthophosphate <=> Guanine + 2-Deoxy-D-ribose 1-phosphate (R01969, EC 2.4.2.1). Catalysed by purine-nucleoside phosphorylase: B1H58_03925.
  dGTP => Deoxyguanosine. dGTP + H2O <=> Deoxyguanosine + Triphosphate (R01856, EC 3.1.5.1). Catalysed by dGTPase: B1H58_03110.
  GTP => GMP. GTP + H2O <=> GMP + Diphosphate (R00426, EC 3.6.1.9). Catalysed by nucleoside triphosphate diphosphatase: B1H58_11500.
  GTP => Guanosine 3'-diphosphate 5'-triphosphate. ATP + GTP <=> AMP + Guanosine 3'-diphosphate 5'-triphosphate (R00429, EC 2.7.6.5). Catalysed by GTP pyrophosphokinase: B1H58_11495; GTP diphosphokinase / guanosine-3',5'-bis(diphosphate) 3'-diphosphatase: B1H58_07930.
  Guanosine 3'-diphosphate 5'-triphosphate <=> Guanosine 3',5'-bis(diphosphate). Guanosine 3'-diphosphate 5'-triphosphate + H2O <=> Guanosine 3',5'-bis(diphosphate) + Orthophosphate (R03409, EC 3.6.1.11, 3.6.1.40). Catalysed by exopolyphosphatase / guanosine-5'-triphosphate,3'-diphosphate pyrophosphatase: B1H58_08495, B1H58_12675.
  Guanosine 3',5'-bis(diphosphate) <=> GDP. Guanosine 3',5'-bis(diphosphate) + H2O <=> GDP + Diphosphate (R00336, EC 3.1.7.2). Catalysed by GTP diphosphokinase / guanosine-3',5'-bis(diphosphate) 3'-diphosphatase: B1H58_07930.
  GTP => 3',5'-Cyclic GMP. GTP <=> 3',5'-Cyclic GMP + Diphosphate (R00434, EC 4.6.1.1). Catalysed by adenylate cyclase, class 1: B1H58_08620.
  GTP => dGTP. GTP + Formate <=> dGTP + CO2 + H2O (R11633, EC 1.1.98.6). Catalysed by ribonucleoside-triphosphate reductase (formate): B1H58_04920.
  ITP => IDP. ITP + H2O <=> IDP + Orthophosphate (R00719, EC 3.6.1.73). Catalysed by inosine/xanthosine triphosphatase: B1H58_03865.
  IDP <=> ITP. ATP + IDP <=> ADP + ITP (R00722, EC 2.7.4.6). Catalysed by nucleoside-diphosphate kinase: B1H58_12500.
  ITP => IMP. ITP + H2O <=> IMP + Diphosphate (R00720, EC 3.6.1.66). Catalysed by XTP/dITP diphosphohydrolase: B1H58_02235, B1H58_10900; nucleoside triphosphate diphosphatase: B1H58_11500.
  ADP-ribose => D-Ribose 5-phosphate. ADP-ribose + H2O <=> AMP + D-Ribose 5-phosphate (R01054, EC 3.6.1.13, 3.6.1.-). Catalysed by ADP-ribose diphosphatase: B1H58_10510; ADP compounds hydrolase: B1H58_05940.
  alpha-D-Ribose 1-phosphate <=> D-Ribose 5-phosphate (R01057, EC 5.4.2.7). Catalysed by phosphopentomutase: B1H58_03930.
  XTP => Xanthosine 5'-phosphate. XTP + H2O <=> Xanthosine 5'-phosphate + Diphosphate (R02720, EC 3.6.1.66). Catalysed by XTP/dITP diphosphohydrolase: B1H58_02235, B1H58_10900.
  dIDP <=> dITP. ATP + dIDP <=> ADP + dITP (R03530, EC 2.7.4.6). Catalysed by nucleoside-diphosphate kinase: B1H58_12500.
  dITP => 2'-Deoxyinosine 5'-phosphate. dITP + H2O <=> 2'-Deoxyinosine 5'-phosphate + Diphosphate (R03531, EC 3.6.1.66). Catalysed by XTP/dITP diphosphohydrolase: B1H58_02235, B1H58_10900.
  2',3'-Cyclic AMP => 3'-AMP. 2',3'-Cyclic AMP + H2O <=> 3'-AMP (R03537, EC 3.1.4.16). Catalysed by 2',3'-cyclic-nucleotide 2'-phosphodiesterase / 3'-nucleotidase: B1H58_10040.
  3'-AMP => Adenosine. 3'-AMP + H2O <=> Adenosine + Orthophosphate (R01562, EC 3.1.3.6). Catalysed by 2',3'-cyclic-nucleotide 2'-phosphodiesterase / 3'-nucleotidase: B1H58_10040; 5'/3'-nucleotidase: B1H58_11600.
  2',3'-Cyclic GMP => Guanosine 3'-phosphate. 2',3'-Cyclic GMP + H2O <=> Guanosine 3'-phosphate (R05135, EC 3.1.4.16). Catalysed by 2',3'-cyclic-nucleotide 2'-phosphodiesterase / 3'-nucleotidase: B1H58_10040.
  Guanosine 3'-phosphate => Guanosine. Guanosine 3'-phosphate + H2O <=> Guanosine + Orthophosphate (R02148, EC 3.1.3.6). Catalysed by 2',3'-cyclic-nucleotide 2'-phosphodiesterase / 3'-nucleotidase: B1H58_10040; 5'/3'-nucleotidase: B1H58_11600.
  Sulfate => Adenylyl sulfate. ATP + Sulfate <=> Diphosphate + Adenylyl sulfate (R00529, EC 2.7.7.4). Catalysed by sulfate adenylyltransferase subunit 1: B1H58_11565; sulfate adenylyltransferase subunit 2: B1H58_11560.
  Adenylyl sulfate => 3'-Phosphoadenylyl sulfate. ATP + Adenylyl sulfate <=> ADP + 3'-Phosphoadenylyl sulfate (R00509, EC 2.7.1.25). Catalysed by adenylylsulfate kinase: B1H58_11570.

The pathway described above: Purine metabolism - Pantoea alhagi
KEGG pathway palh00230
Class: Metabolism > Nucleotide metabolism

## Modules complete in this genome
  De novo purine biosynthesis, PRPP + glutamine => IMP (M00048)
  Adenine ribonucleotide biosynthesis, IMP => ADP,ATP (M00049)
  Guanine ribonucleotide biosynthesis, IMP => GDP,GTP (M00050)
  Deoxyribonucleotide biosynthesis, ADP/GDP/CDP/UDP => dATP/dGTP/dCTP/dUTP (M00053)
  PRPP biosynthesis, ribose-5P => PRPP (M00005)
  Guanine ribonucleotide degradation, GMP => Urate (M00959)
  Adenine ribonucleotide degradation, AMP => Urate (M00958)
